Protein biosynthesis > organelle machinery > plastidial ribosome > plastidial ribosome-associated proteins
Pisum sativum, MapMan bin assignment (PLAZA 5.0)

Identifier: 17.7.2.3
Parent bin: Protein biosynthesis > organelle machinery > plastidial ribosome
Child terms with annotated genes: Protein biosynthesis > organelle machinery > plastidial ribosome > plastidial ribosome-associated proteins > hibernation-promoting factor (PSRP1) (1); Protein biosynthesis > organelle machinery > plastidial ribosome > plastidial ribosome-associated proteins > ribosome biogenesis factor (PAC) (1); Protein biosynthesis > organelle machinery > plastidial ribosome > plastidial ribosome-associated proteins > ribosome biogenesis factor (CRASS) (1); Protein biosynthesis > organelle machinery > plastidial ribosome > plastidial ribosome-associated proteins > ribosome biogenesis factor (RsgA) (2); Protein biosynthesis > organelle machinery > plastidial ribosome > plastidial ribosome-associated proteins > ribosome biogenesis factor (CGL20) (1); Protein biosynthesis > organelle machinery > plastidial ribosome > plastidial ribosome-associated proteins > ribosome biogenesis factor (RBF1) (1); Protein biosynthesis > organelle machinery > plastidial ribosome > plastidial ribosome-associated proteins > ribosome biogenesis GTPase (RgbA) (1)

Protein biosynthesis > organelle machinery > plastidial ribosome > plastidial ribosome-associated proteins > hibernation-promoting factor (PSRP1) (1):
- Psat5g072000

Protein biosynthesis > organelle machinery > plastidial ribosome > plastidial ribosome-associated proteins > ribosome biogenesis factor (PAC) (1):
- Psat6g138080

Protein biosynthesis > organelle machinery > plastidial ribosome > plastidial ribosome-associated proteins > ribosome biogenesis factor (CRASS) (1):
Psat1g080040

Protein biosynthesis > organelle machinery > plastidial ribosome > plastidial ribosome-associated proteins > ribosome biogenesis factor (RsgA) (2):
Psat5g095080, Psat5g095160

Protein biosynthesis > organelle machinery > plastidial ribosome > plastidial ribosome-associated proteins > ribosome biogenesis factor (CGL20) (1):
Psat7g250480

Protein biosynthesis > organelle machinery > plastidial ribosome > plastidial ribosome-associated proteins > ribosome biogenesis factor (RBF1) (1):
- Psat5g000280

Protein biosynthesis > organelle machinery > plastidial ribosome > plastidial ribosome-associated proteins > ribosome biogenesis GTPase (RgbA) (1):
Psat3g064200
